Mycobactin biosynthesis in Nocardioides marmotae

Class: Siderophore biosynthesis. Proteins placed by automatic annotation (unreviewed entries).

Other members. Genes: GGQ22_09800 (A0A6I3JB82)
